# beta-Alanine metabolism - Nocardia cyriacigeorgica
KEGG pathway ncy00410
Organism: Nocardia cyriacigeorgica (Prokaryotes > Bacteria > Actinomycetota > Nocardia)
The steps and any description are KEGG's general ones. This genome's genes are matched to them by orthology.
Class: Metabolism > Metabolism of other amino acids

[Reactions]
- Propanoyl-CoA <=> Propenoyl-CoA. Propanoyl-CoA + Oxygen <=> Propenoyl-CoA + Hydrogen peroxide (R12356, EC 1.3.3.6). Catalysed by acyl-CoA oxidase: NOCYR_2558, NOCYR_3821.
- Propenoyl-CoA <=> 3-Hydroxypropionyl-CoA. 3-Hydroxypropionyl-CoA <=> Propenoyl-CoA + H2O (R03045, EC 4.2.1.17). Catalysed by enoyl-CoA hydratase: NOCYR_1111, NOCYR_4053; 3-hydroxyacyl-CoA dehydrogenase / enoyl-CoA hydratase / 3-hydroxybutyryl-CoA epimerase: NOCYR_0266.
- 3-Oxopropanoate => Acetyl-CoA. 3-Oxopropanoate + CoA + NAD+ <=> Acetyl-CoA + CO2 + NADH + H+ (R00705, EC 1.2.1.18, 1.2.1.27). Catalysed by malonate-semialdehyde dehydrogenase (acetylating) / methylmalonate-semialdehyde dehydrogenase: mmsA (NOCYR_1310), mmsA (NOCYR_1107).
- 3-Oxopropanoate => Acetyl-CoA. 3-Oxopropanoate + CoA + NADP+ <=> Acetyl-CoA + CO2 + NADPH + H+ (R00706, EC 1.2.1.18). Catalysed by malonate-semialdehyde dehydrogenase (acetylating) / methylmalonate-semialdehyde dehydrogenase: mmsA.
- beta-Alanine <=> 3-Oxopropanoate. beta-Alanine + 2-Oxoglutarate <=> 3-Oxopropanoate + L-Glutamate (R00908, EC 2.6.1.19). Catalysed by 4-aminobutyrate aminotransferase: NOCYR_3763.
- beta-Alanine => Pantothenate. ATP + (R)-Pantoate + beta-Alanine <=> AMP + Diphosphate + Pantothenate (R02473, EC 6.3.2.1). Catalysed by pantoate--beta-alanine ligase: panC (NOCYR_0415).
- L-Aspartate => beta-Alanine. L-Aspartate <=> beta-Alanine + CO2 (R00489, EC 4.1.1.11). Catalysed by aspartate 1-decarboxylase: panD (NOCYR_0416).
- 3-Aminopropanal => beta-Alanine. 3-Aminopropanal + NAD+ + H2O <=> beta-Alanine + NADH + H+ (R00904, EC 1.2.1.3). Catalysed by aldehyde dehydrogenase (NAD+): NOCYR_4389, NOCYR_5340.
- 4-Aminobutyraldehyde => 4-Aminobutanoate. 4-Aminobutyraldehyde + NAD+ + H2O <=> 4-Aminobutanoate + NADH + H+ (R02549, EC 1.2.1.3). Catalysed by aldehyde dehydrogenase (NAD+): NOCYR_4389, NOCYR_5340.
